Bacterial secretion system - Methylibium petroleiphilum
KEGG pathway mpt03070
Organism: Methylibium petroleiphilum (Prokaryotes > Bacteria > Betaproteobacteria > Methylibium)
Genes are placed on KEGG's reference pathway by orthology. The organism may not use every step.
Class: Environmental Information Processing > Membrane transport

[Genes]
Mpe_A1041: type I secretion outer membrane efflux protein [K12340]
gspD (Mpe_A3136): general secretion pathway protein D [K02453]
gspC (Mpe_A3127): general secretion pathway protein C [K02452]
gspF (Mpe_A3138): general secretory pathway protein F [K02455]
gspG (Mpe_A3128): general secretion pathway protein G [K02456]
gspH (Mpe_A3129): general secretion pathway protein H [K02457]
gspI (Mpe_A3130): general secretion pathway protein I [K02458]
gspJ (Mpe_A3131): general secretion pathway protein J [K02459]
gspK (Mpe_A3132): general secretion pathway protein K [K02460]
gspL (Mpe_A3133): general secretion pathway protein L [K02461]
gspM (Mpe_A3134): general secretion pathway protein M [K02462]
gspE (Mpe_A3137): pili biogenesis ATPase [K02454; EC 7.4.2.8]
Mpe_A3058: general secretory pathway related protein [K02454; EC 7.4.2.8]
gspE (Mpe_B0378): pili biogenesis ATPase [K02454; EC 7.4.2.8]
Mpe_A0277: export membrane protein SecD [K03072]
Mpe_A0278: protein translocase subunit secF [K03074]
Mpe_A3457: protein translocase subunit secE/sec61 gamma [K03073]
Mpe_A1402: protein translocase subunit secG [K03075]
Mpe_A3423: protein translocase subunit secY/sec61 alpha [K03076]
Mpe_A0276: protein translocase subunit yajC [K03210]
Mpe_A3825: protein translocase subunit yidC [K03217]
Mpe_A2744: protein translocase subunit secA [K03070; EC 7.4.2.8]
Mpe_A3222: signal recognition particle-docking protein FtsY [K03110]
Mpe_A0716: protein translocase subunit secB [K03071]
Mpe_A3220: signal recognition particle subunit FFH/SRP54 (srp54) [K03106; EC 3.6.5.4]
Mpe_A0841: Sec-independent protein translocase protein [K03116]
Mpe_A0842: putative sec-independent protein translocase [K03117]
Mpe_A0843: Sec-independent protein translocase TatC [K03118]
virB9 (Mpe_A1680): type IV secretory pathway, VirB9 component [K03204]
virB8 (Mpe_A1681): type IV secretory pathway, VirB8 component [K03203]
virB10 (Mpe_A1679): type IV secretory pathway, VirB10 component [K03195]
virB11 (Mpe_A1678): type IV secretory pathway, VirB11 component [K03196; EC 7.4.2.8]
virD4 (Mpe_A1677): type IV secretory pathway, VirD4 component [K03205; EC 7.4.2.8]
